O-Antigen repeat unit biosynthesis - Thermoleptolyngbya sichuanensis
KEGG pathway theu00542
Organism: Thermoleptolyngbya sichuanensis (Prokaryotes > Bacteria > Cyanobacteriota > Thermoleptolyngbya)
Derived from the reference map by orthology, which does not show that the pathway is active here.
Class: Metabolism > Glycan biosynthesis and metabolism

Genes
- HPC62_17655: undecaprenyl/decaprenyl-phosphate alpha-N-acetylglucosaminyl 1-phosphate transferase [K02851; EC 2.7.8.33, 2.7.8.35]
